TAF7L: predicted functional interactions
Reactome functional interaction network. Organism: Homo sapiens.

- TAF7L has a predicted functional interaction (classifier score) with TAF1 (0.89), TAF10 (0.89), TAF11 (0.95), TAF12 (0.89), TAF13 (0.93), TAF2 (0.89), TAF4 (0.89), TAF4B (0.89), TAF5 (0.89), TAF6 (0.92), TAF9 (0.89), TBP (0.94).